Protoporphyrin-IX biosynthesis in Paenibacillus cellulosilyticus

Class: Porphyrin-containing compound metabolism. Proteins placed by automatic annotation (unreviewed entries).

Sub-pathway: 5-aminolevulinate from L-glutamyl-tRNA(Glu)
Step 1 of 2: glutamyl-tRNA reductase (EC 1.2.1.70). Genes: hemA (DFQ01_13712, A0A2V2YGR9)
  (S)-4-amino-5-oxopentanoate + tRNA(Glu) + NADP(+) = L-glutamyl-tRNA(Glu) + NADPH + H(+) [RHEA:12344]
Step 2 of 2: glutamate-1-semialdehyde 2,1-aminomutase (EC 5.4.3.8). Genes: hemL (DFQ01_1376, A0A2V2YHF4), hemL (DFQ01_11916, A0A2V2YP62)
  (S)-4-amino-5-oxopentanoate = 5-aminolevulinate [RHEA:14265]

Sub-pathway: coproporphyrinogen-III from 5-aminolevulinate
Step 1 of 4: porphobilinogen synthase (EC 4.2.1.24). Genes: DFQ01_1377 (A0A2V2YGS7)
  2 5-aminolevulinate = porphobilinogen + 2 H2O + H(+) [RHEA:24064]
Step 4 of 4: uroporphyrinogen decarboxylase (EC 4.1.1.37). Genes: hemE (DFQ01_11364, A0A2V2YR35)
  uroporphyrinogen III + 4 H(+) = coproporphyrinogen III + 4 CO2 [RHEA:19865]
